L-leucine biosynthesis in Flavobacterium enshiense DK69

Class: Amino-acid biosynthesis. Proteins placed by automatic annotation (unreviewed entries).

Sub-pathway: L-leucine from 3-methyl-2-oxobutanoate
Step 4 of 4: branched-chain-amino-acid transaminase (EC 2.6.1.42). Genes: Q767_09210 (V6S7G7)
  L-leucine + 2-oxoglutarate = 4-methyl-2-oxopentanoate + L-glutamate [RHEA:18321]
  L-valine + 2-oxoglutarate = 3-methyl-2-oxobutanoate + L-glutamate [RHEA:24813]
  L-isoleucine + 2-oxoglutarate = (S)-3-methyl-2-oxopentanoate + L-glutamate [RHEA:24801]
Step 4 of 4: branched-chain-amino-acid transaminase (EC 2.6.1.42). Genes: Q767_05375 (V6SG86)
  L-isoleucine + 2-oxoglutarate = (S)-3-methyl-2-oxopentanoate + L-glutamate [RHEA:24801]
  L-valine + 2-oxoglutarate = 3-methyl-2-oxobutanoate + L-glutamate [RHEA:24813]
  L-leucine + 2-oxoglutarate = 4-methyl-2-oxopentanoate + L-glutamate [RHEA:18321]
